TRNA-queuosine biosynthesis in Sphingomonas ginsenosidimutans

Class: tRNA modification. Proteins placed by automatic annotation (unreviewed entries).

Member: preQ1 synthase (EC 1.7.1.13). Genes: queF (COA17_13220, A0A2A4HXP1)
  7-aminomethyl-7-carbaguanine + 2 NADP(+) = 7-cyano-7-carbaguanine + 2 NADPH + 3 H(+) [RHEA:13409]
Member: tRNA-guanosine(34) preQ1 transglycosylase (EC 2.4.2.29). Genes: tgt (COA17_10520, A0A2A4HZ22)
  7-aminomethyl-7-carbaguanine + guanosine(34) in tRNA = 7-aminomethyl-7-carbaguanosine(34) in tRNA + guanine [RHEA:24104]
Member: S-adenosylmethionine:tRNA ribosyltransferase-isomerase (EC 2.4.99.17). Genes: queA (COA17_06835, A0A2A4I0X9)
  7-aminomethyl-7-carbaguanosine(34) in tRNA + S-adenosyl-L-methionine = epoxyqueuosine(34) in tRNA + adenine + L-methionine + 2 H(+) [RHEA:32155]
Member: epoxyqueuosine reductase (EC 1.17.99.6). Genes: queH (COA17_03380, A0A2A4I3H6)
  epoxyqueuosine(34) in tRNA + AH2 = queuosine(34) in tRNA + A + H2O [RHEA:32159]
